7-cyano-7-deazaguanine biosynthesis in Brevundimonas halotolerans

Class: Purine metabolism. Proteins placed by automatic annotation (unreviewed entries).

Member: 6-carboxytetrahydropterin synthase (EC 4.1.2.50). Genes: FHS65_002225 (A0A7W9E7K6)
  7,8-dihydroneopterin 3'-triphosphate + H2O = 6-carboxy-5,6,7,8-tetrahydropterin + triphosphate + acetaldehyde + 2 H(+) [RHEA:27966]
Member: 7-carboxy-7-deazaguanine synthase (EC 4.3.99.3). Genes: queE (FHS65_002226, A0A7W9E7Z0)
  6-carboxy-5,6,7,8-tetrahydropterin + H(+) = 7-carboxy-7-carbaguanine + NH4(+) [RHEA:27974]
Member: 7-cyano-7-deazaguanine synthase (EC 6.3.4.20). Genes: queC (FHS65_002227, A0A7W9E8Y4)
  7-carboxy-7-carbaguanine + NH4(+) + 2 ATP = 7-cyano-7-carbaguanine + 2 AMP + 2 diphosphate + 2 H(+) [RHEA:27982]
